# RNA polymerase - Pontibacillus chungwhensis
KEGG pathway pchu03020
Organism: Pontibacillus chungwhensis (Prokaryotes > Bacteria > Bacilli > Pontibacillus)
The steps and any description are KEGG's general ones. This genome's genes are matched to them by orthology.
Class: Genetic Information Processing > Transcription

## Genes
  rpoB (QNI29_00690): DNA-directed RNA polymerase subunit beta [K03043; EC 2.7.7.6]
  rpoC (QNI29_00695): DNA-directed RNA polymerase subunit beta' [K03046; EC 2.7.7.6]
  QNI29_00870: DNA-directed RNA polymerase subunit alpha [K03040; EC 2.7.7.6]
  rpoZ (QNI29_09695): DNA-directed RNA polymerase subunit omega [K03060; EC 2.7.7.6]
  rpoE (QNI29_19605): DNA-directed RNA polymerase subunit delta [K03048]
